LPS core biosynthesis in Herbaspirillum seropedicae SmR1

Class: Bacterial outer membrane biogenesis. Proteins placed by automatic annotation (unreviewed entries).

Member: lipid IVA 3-deoxy-D-manno-octulosonic acid transferase (EC 2.4.99.12). Genes: kdtA (Hsero_0475, D8IXC5)
  lipid IVA (E. coli) + CMP-3-deoxy-beta-D-manno-octulosonate = alpha-Kdo-(2->6)-lipid IVA (E. coli) + CMP + H(+) [RHEA:28066]
